Protoheme biosynthesis in Atta cephalotes

Class: Porphyrin-containing compound metabolism. Proteins placed by automatic annotation (unreviewed entries).

Sub-pathway: protoheme from protoporphyrin-IX
Step 1 of 1: protoporphyrin ferrochelatase (EC 4.98.1.1). Genes: 105625760 (A0A158NY65)
  heme b + 2 H(+) = protoporphyrin IX + Fe(2+) [RHEA:22584]
